EMBL GEMs Streptococcus himalayensis HTS2: Alternate Carbon Metabolism
Organism: Streptococcus himalayensis HTS2
56 reactions and 42 genes.
The model file names no subsystems; reactions are grouped by the subsystem or pathway that their identifiers have in BiGG, VMH, KEGG or MetaCyc, so a group may be only a fragment of its pathway.

reaction | equation | compartment | EC | gene rule | PMID
12PPDt: S-Propane-1,2-diol facilitated transport | (S)-Propane-1,2-diol [extracellular space] ⇌ (S)-Propane-1,2-diol [cytosol] | several | - | - | -
5DGLCNR: 5-dehydro-D-gluconate reductase | 5-Dehydro-D-gluconate + H+ + NADPH ⇌ D-Gluconate + NADP+ | cytosol | 1.1.1.69 | WP_068993699.1 | -
AAMYL: Alpha-amylase | 1,4-alpha-D-glucan → Maltohexaose | cytosol | - | WP_068992699.1 | -
AMALT4: Amylomaltase (maltohexaose) | Maltose + Maltohexaose → D-Glucose + Maltoheptaose | cytosol | 2.4.1.25 | WP_068990333.1 | -
MLTG5: Maltodextrin glucosidase (maltoheptaose) | H2O + Maltoheptaose → D-Glucose + Maltohexaose | cytosol | 3.2.1.20 | WP_068991332.1 | -
MLTG4: Maltodextrin glucosidase (maltohexaose) | H2O + Maltohexaose → D-Glucose + Maltopentaose | cytosol | 3.2.1.20 | WP_068991332.1 | -
AMALT3: Amylomaltase (maltopentaose) | Maltose + Maltopentaose → D-Glucose + Maltohexaose | cytosol | 2.4.1.25 | WP_068990333.1 | -
MLTP2: Maltodextrin phosphorylase (maltohexaose) | Maltohexaose + Phosphate ⇌ D-Glucose 1-phosphate + Maltopentaose | cytosol | 2.4.1.1 | WP_068990336.1 | -
MLTP1: Maltodextrin phosphorylase (maltopentaose) | Maltopentaose + Phosphate ⇌ D-Glucose 1-phosphate + Maltotetraose | cytosol | 2.4.1.1 | WP_068990336.1 | -
MLTP3: Maltodextrin phosphorylase (maltoheptaose) | Maltoheptaose + Phosphate ⇌ D-Glucose 1-phosphate + Maltohexaose | cytosol | 2.4.1.1 | WP_068990336.1 | -
PGMT: Phosphoglucomutase | D-Glucose 1-phosphate ⇌ D-Glucose 6-phosphate | cytosol | 5.4.2.5 | WP_068993914.1 | -
UGLT: UDPglucose--hexose-1-phosphate uridylyltransferase | Alpha-D-Galactose 1-phosphate + UDPglucose ⇌ D-Glucose 1-phosphate + UDPgalactose | cytosol | 2.7.7.12 | - | -
UDPG4E: UDPglucose 4-epimerase | UDPglucose ⇌ UDPgalactose | cytosol | 5.1.3.2 | WP_068991639.1 | -
AMALT2: Amylomaltase (maltotetraose) | Maltose + Maltotetraose → D-Glucose + Maltopentaose | cytosol | 2.4.1.25 | WP_068990333.1 | -
MLTG3: Maltodextrin glucosidase (maltopentaose) | H2O + Maltopentaose → D-Glucose + Maltotetraose | cytosol | 3.2.1.74 | WP_068991332.1 | -
MLTG2: Maltodextrin glucosidase (maltotetraose) | H2O + Maltotetraose → D-Glucose + Maltotriose | cytosol | - | WP_068991332.1 | -
AMALT1: Amylomaltase (maltotriose) | Maltose + Maltotriose → D-Glucose + Maltotetraose | cytosol | 2.4.1.25 | WP_068990333.1 | -
MLTG1: Maltodextrin glucosidase (maltotriose) | H2O + Maltotriose → D-Glucose + Maltose | cytosol | 3.2.1.20 | WP_068991332.1 | -
AB6PGH: Arbutin 6-phosphate glucohydrolase | Arbutin 6-phosphate + H2O → D-Glucose 6-phosphate + Hydroquinone | cytosol | 3.2.1.86 | WP_068993016.1 | -
ACM6PH: N-acetylmuramate 6-phosphate hydrolase | N-acetylmuramate 6-phosphate + H2O → N-Acetyl-D-glucosamine 6-phosphate + D-Lactate | cytosol | 4.2.1.126 | WP_068991034.1 | -
AGDC: N-acetylglucosamine-6-phosphate deacetylase | N-Acetyl-D-glucosamine 6-phosphate + H2O → Acetate + D-Glucosamine 6-phosphate | cytosol | 3.5.1.25 | WP_068989011.1 | -
G6PDA: Glucosamine-6-phosphate deaminase | D-Glucosamine 6-phosphate + H2O → D-Fructose 6-phosphate + Ammonium | cytosol | 3.5.99.6 | WP_068990219.1 or WP_068991528.1 | -
F6PP: D-fructose 6-phosphate phosphatase | D-Fructose 6-phosphate + H2O → D-Fructose + Phosphate | cytosol | - | WP_068990935.1 | -
HEX7: Hexokinase (D-fructose:ATP) | ATP + D-Fructose → ADP + D-Fructose 6-phosphate + H+ | cytosol | 2.7.1.4 | WP_068991071.1 | -
MAN6PI: Mannose-6-phosphate isomerase | D-Mannose 6-phosphate ⇌ D-Fructose 6-phosphate | cytosol | 5.3.1.8 | WP_068994081.1 | -
AMANAPEr: N-acetylmannosamine 6-phosphate epimerase | N-Acetyl-D-mannosamine 6-phosphate ⇌ N-Acetyl-D-glucosamine 6-phosphate | cytosol | 5.1.3.9 | WP_068989929.1 | -
ACNML: N-Acetylneuraminate lyase | N-Acetylneuraminate → N-Acetyl-D-mannosamine + Pyruvate | cytosol | 4.1.3.3 | WP_068989909.1 | -
AMANK: N-acetyl-D-mannosamine kinase | N-Acetyl-D-mannosamine + ATP → N-Acetyl-D-mannosamine 6-phosphate + ADP + H+ | cytosol | 2.7.1.60 | WP_068992035.1 | -
ARABDI: L-fucose isomerase | D Arabinose ⇌ D-Ribulose | cytosol | 5.3.1.3 | WP_068990347.1 | -
ARGDr: Arginine deiminase | L-Arginine + H2O → L-Citrulline + Ammonium | cytosol | 3.5.3.6 | WP_068989760.1 or WP_068994158.1 | -
BGLA1: 6-phospho-beta-glucosidase | H2O + 6pgg c → D-Glucose 6-phosphate + D-Glucose | cytosol | - | WP_068993016.1 | -
FAO4: Fatty acid oxidation (Butanoyl-CoA ) | Butanoyl-CoA + FAD + H2O + NAD+ → Acetoacetyl-CoA + FADH2 + H+ + NADH | cytosol | - | - | -
FFSD: Beta-fructofuranosidase | H2O + Sucrose 6-phosphate → D-Fructose + D-Glucose 6-phosphate | cytosol | 3.2.1.26 | WP_068990667.1 or WP_068991065.1 or WP_068992786.1 | -
FRUK: Fructose-1-phosphate kinase | ATP + D-Fructose 1-phosphate → ADP + D-Fructose 1,6-bisphosphate + H+ | cytosol | 2.7.1.56 | WP_068993871.1 | -
GALS3: A-galactosidase (melibiose) | H2O + Melibiose → D-Galactose + D-Glucose | cytosol | 3.2.1.22 | WP_068990661.1 or WP_068991332.1 | -
GALKr: Galactokinase | ATP + D-Galactose ⇌ ADP + Alpha-D-Galactose 1-phosphate + H+ | cytosol | 2.7.1.6 | WP_068991633.1 | -
LACZ: B-galactosidase | H2O + Lactose → D-Galactose + D-Glucose | cytosol | 3.2.1.23 | WP_068990864.1 | -
OBTFL: 2-Oxobutanoate formate lyase | 2-Oxobutanoate + CoA → Formate + Propanoyl-CoA | cytosol | 2.3.1.54 | WP_068988805.1 and WP_068990558.1 | -
POR3b: Pyruvate synthase | 2-Oxobutanoate + CoA + Ferredoxin (oxidized form 4:2) ⇌ CO2 + H+ + Propanoyl-CoA + Ferredoxin (reduced form 4:2) | cytosol | - | - | -
PTA2: Phosphate acetyltransferase | Phosphate + Propanoyl-CoA → CoA + Propanoyl phosphate | cytosol | 2.3.1.8 | WP_068993026.1 | -
PPAKr: Propionate kinase | ADP + Propanoyl phosphate ⇌ ATP + Propionate (n-C3:0) | cytosol | 2.7.2.15 | WP_068990741.1 | -
ACCOAL: Acetate-CoA ligase (ADP-forming) | ATP + CoA + Propionate (n-C3:0) → ADP + Phosphate + Propanoyl-CoA | cytosol | 6.2.1.13 | - | -
PFK_2: Phosphofructokinase | ATP + D-Tagatose 6-phosphate → ADP + H+ + D-Tagatose 1,6-biphosphate | cytosol | 2.7.1.56 | WP_068988770.1 or WP_068993066.1 | -
TGBPA: Tagatose-bisphosphate aldolase | D-Tagatose 1,6-biphosphate ⇌ Dihydroxyacetone phosphate + Glyceraldehyde 3-phosphate | cytosol | 4.1.2.40 | WP_068989278.1 | -
G3PD2: Glycerol-3-phosphate dehydrogenase (NADP) | Glycerol 3-phosphate + NADP+ ⇌ Dihydroxyacetone phosphate + H+ + NADPH | cytosol | 1.1.1.94 | WP_068989746.1 | -
PMANM: Phosphomannomutase | D-Mannose 1-phosphate ⇌ D-Mannose 6-phosphate | cytosol | 5.4.2.8 | WP_068992597.1 | -
PPM: Phosphopentomutase | Alpha-D-Ribose 1-phosphate ⇌ Alpha-D-Ribose 5-phosphate | cytosol | 5.4.2, 5.4.2.2, 5.4.2.7 | WP_068992446.1 | -
R5PP: Ribose 5-phosphate phosphatase | H2O + Alpha-D-Ribose 5-phosphate → Phosphate + D-Ribose | cytosol | - | WP_068990935.1 | -
PPM2: Phosphopentomutase 2 (deoxyribose) | 2-Deoxy-D-ribose 1-phosphate ⇌ 2-Deoxy-D-ribose 5-phosphate | cytosol | 5.4.2.7 | WP_068992446.1 | -
DRPA: Deoxyribose-phosphate aldolase | 2-Deoxy-D-ribose 5-phosphate → Acetaldehyde + Glyceraldehyde 3-phosphate | cytosol | 4.1.2.4 | WP_068992714.1 | -
ALDD2x: Aldehyde dehydrogenase (acetaldehyde, NAD) | Acetaldehyde + H2O + NAD+ → Acetate + 2 H+ + NADH | cytosol | 1.2.1.5 | WP_068991593.1 | -
SUCR: Sucrose hydrolyzing enzyme | H2O + Sucrose → D-Fructose + D-Glucose | cytosol | 3.2.1.48 | WP_068990667.1 or WP_068991065.1 or WP_068992786.1 | -
TRE6PH: Trehalose-6-phosphate hydrolase | H2O + Alpha,alpha'-Trehalose 6-phosphate → D-Glucose 6-phosphate + D-Glucose | cytosol | 3.2.1.93 | WP_068988807.1 | -
G3PT: Glycerol-3-phosphatase | Glycerol 3-phosphate + H2O → Glycerol + Phosphate | cytosol | 3.1.3.21 | WP_068990935.1 | -
GLYCDx: Glycerol dehydrogenase | Glycerol + NAD+ → Dihydroxyacetone + H+ + NADH | cytosol | 1.1.1.6 | - | -
GLYK: Glycerol kinase | ATP + Glycerol → ADP + Glycerol 3-phosphate + H+ | cytosol | 2.7.1.30 | WP_068989583.1 | -

Genes: WP_068993699.1, WP_068992699.1, WP_068993016.1, WP_068991034.1, WP_068989909.1, WP_068989011.1, WP_068991593.1, WP_068990333.1, WP_068989929.1, WP_068992035.1, WP_068990347.1, WP_068989760.1, WP_068994158.1, WP_068992714.1, WP_068990935.1, WP_068990667.1, WP_068991065.1, WP_068992786.1, WP_068993871.1, WP_068989746.1, WP_068990219.1, WP_068991528.1, WP_068991633.1, WP_068990661.1, WP_068991332.1, WP_068989583.1, WP_068991071.1, WP_068990864.1, WP_068994081.1, WP_068990336.1, WP_068988805.1, WP_068990558.1, WP_068988770.1, WP_068993066.1, WP_068993914.1, WP_068992597.1, WP_068990741.1, WP_068992446.1, WP_068993026.1, WP_068989278.1, WP_068988807.1, WP_068991639.1